# Protein biosynthesis > ribosome biogenesis > large ribosomal subunit (LSU) > LSU proteome > component RPL8

Organism: Triticum aestivum
Source: MapMan bin assignment (PLAZA 5.0)

Genes assigned to this bin (9):
- LOC123091632 (60S ribosomal protein L8)
- LOC123096539 (60S ribosomal protein L8)
- LOC123102523 (60S ribosomal protein L8)
- LOC123089272 (60S ribosomal protein L8-1-like)
- LOC123086412 (60S ribosomal protein L8)
- LOC123119711 (60S ribosomal protein L8)
- TraesCS4A03G0012600
- LOC123110702 (60S ribosomal protein L8)
- LOC123098674 (60S ribosomal protein L8-like)

Identifier: 17.1.2.1.7
Parent bin: Protein biosynthesis > ribosome biogenesis > large ribosomal subunit (LSU) > LSU proteome
